Multi-process regulation > phosphatidylinositol and inositol phosphate system > degradation > 5-phosphatase activities > type-I inositol-polyphosphate 5-phosphatase
Tarenaya hassleriana, MapMan bin assignment (PLAZA 5.0)

Identifier: 27.5.2.4.1
Parent bin: Multi-process regulation > phosphatidylinositol and inositol phosphate system > degradation > 5-phosphatase activities

Genes assigned to this bin (16):
THA.LOC104799111, THA.LOC104800955, THA.LOC104805099, THA.LOC104805423, THA.LOC104806583, THA.LOC104809750, THA.LOC104812837, THA.LOC104815882, THA.LOC104818492, THA.LOC104822815, THA.LOC104823040, THA.LOC104823429, THA.LOC104824048, THA.LOC104826167, THA.LOC104826950, THA.LOC104827745
